MapMan bin: Chromatin organisation > organelle machinery > SWI-B chromatin-remodeling complexes > component SWIB
Species: Chenopodium quinoa
Database: MapMan bin assignment (MapMan store resource 546)
Identifier: 12.7.1.1
Parent bin: Chromatin organisation > organelle machinery > SWI-B chromatin-remodeling complexes

Genes assigned to this bin (3):
- aur62038273-ra
- aur62029339-ra
- aur62003961-ra
